A KEGG organism pathway
Organism: Anaeromyxobacter sp. Fw109-5 (Prokaryotes > Bacteria > Myxococcota > Anaeromyxobacter)
Derived from the reference map by orthology, which does not show that the pathway is active here.

## Reactions
* L-Alanine <=> D-Alanine (R00401, EC 5.1.1.1). Catalysed by alanine racemase: Anae109_3487.
* D-Alanine => D-Alanyl-D-alanine. ATP + 2 D-Alanine <=> ADP + Orthophosphate + D-Alanyl-D-alanine (R01150, EC 6.3.2.4). Catalysed by D-alanine-D-alanine ligase: Anae109_1418, Anae109_3887.
* D-Glutamine => D-Glutamate. D-Glutamine + H2O <=> D-Glutamate + Ammonia (R01579, EC 3.5.1.2). Catalysed by phosphoribosylformylglycinamidine synthase subunit PurQ / glutaminase: Anae109_3954.
* D-Glutamate => UDP-N-acetylmuramoyl-L-alanyl-D-glutamate. ATP + UDP-N-acetylmuramoyl-L-alanine + D-Glutamate <=> ADP + Orthophosphate + UDP-N-acetylmuramoyl-L-alanyl-D-glutamate (R02783, EC 6.3.2.9). Catalysed by UDP-N-acetylmuramoylalanine--D-glutamate ligase: Anae109_3882.
* L-Glutamate <=> D-Glutamate (R00260, EC 5.1.1.3). Catalysed by glutamate racemase: Anae109_0708.
* D-Cysteine => Pyruvate. D-Cysteine + H2O <=> Hydrogen sulfide + Ammonia + Pyruvate (R01874, EC 4.4.1.15). Catalysed by D-cysteine desulfhydrase: Anae109_2397.
* LL-2,6-Diaminoheptanedioate <=> meso-2,6-Diaminoheptanedioate (R02735, EC 5.1.1.7). Catalysed by diaminopimelate epimerase: Anae109_0613.
* meso-2,6-Diaminoheptanedioate => L-Lysine. meso-2,6-Diaminoheptanedioate <=> L-Lysine + CO2 (R00451, EC 4.1.1.20). Catalysed by diaminopimelate decarboxylase: Anae109_0353.
* D-Lysine <=> (2R,5S)-2,5-Diaminohexanoate (R02852, EC 5.4.3.3). Catalysed by beta-lysine 5,6-aminomutase alpha subunit: Anae109_2349; beta-lysine 5,6-aminomutase beta subunit: Anae109_2347.

This pathway is D-Amino acid metabolism - Anaeromyxobacter sp. Fw109-5.
KEGG pathway afw00470
Class: Metabolism > Metabolism of other amino acids
